Regulon: Thhalv10004643m.g targets
Species: Eutrema salsugineum
Database: PlantRegMap
Method: promoter scan with the factor's binding motif, no further support

Genes with the motif in their promoter (169):
Thhalv10001751m.g, Thhalv10015096m.g, Thhalv10000840m.g, Thhalv10002797m.g, Thhalv10000544m.g, Thhalv10028789m.g, Thhalv10001586m.g, Thhalv10000429m.g, Thhalv10006371m.g, Thhalv10028621m.g, Thhalv10027872m.g, Thhalv10001528m.g, Thhalv10011295m.g, Thhalv10002736m.g, Thhalv10029043m.g, Thhalv10023426m.g, Thhalv10018612m.g, Thhalv10007466m.g, Thhalv10025467m.g, Thhalv10016725m.g, Thhalv10008649m.g, Thhalv10018252m.g, Thhalv10010005m.g, Thhalv10009268m.g, Thhalv10028949m.g,
Thhalv10022948m.g, Thhalv10002427m.g, Thhalv10021939m.g, Thhalv10017391m.g, Thhalv10017751m.g, Thhalv10018953m.g, Thhalv10016893m.g, Thhalv10016713m.g, Thhalv10018196m.g, Thhalv10024029m.g, Thhalv10001093m.g, Thhalv10026081m.g, Thhalv10000829m.g, Thhalv10013876m.g, Thhalv10022943m.g, Thhalv10025879m.g, Thhalv10021271m.g, Thhalv10007285m.g, Thhalv10014860m.g, Thhalv10013785m.g, Thhalv10026594m.g, Thhalv10025357m.g, Thhalv10011229m.g, Thhalv10007507m.g, Thhalv10009340m.g,
Thhalv10001997m.g, Thhalv10009659m.g, Thhalv10002451m.g, Thhalv10013650m.g, Thhalv10017254m.g, Thhalv10025396m.g, Thhalv10014992m.g, Thhalv10011931m.g, Thhalv10022399m.g, Thhalv10009449m.g, Thhalv10002262m.g, Thhalv10023971m.g, Thhalv10010309m.g, Thhalv10014215m.g, Thhalv10015748m.g, Thhalv10026543m.g, Thhalv10007437m.g, Thhalv10008030m.g, Thhalv10022752m.g, Thhalv10015887m.g, Thhalv10017996m.g, Thhalv10016629m.g, Thhalv10003307m.g, Thhalv10015523m.g, Thhalv10022812m.g,
Thhalv10027727m.g, Thhalv10023520m.g, Thhalv10023187m.g, Thhalv10018020m.g, Thhalv10010295m.g, Thhalv10005488m.g, Thhalv10007064m.g, Thhalv10022604m.g, Thhalv10021559m.g, Thhalv10020008m.g, Thhalv10011382m.g, Thhalv10014918m.g, Thhalv10017356m.g, Thhalv10018783m.g, Thhalv10016538m.g, Thhalv10029493m.g, Thhalv10026541m.g, Thhalv10019250m.g, Thhalv10011010m.g, Thhalv10026695m.g, Thhalv10025959m.g, Thhalv10025326m.g, Thhalv10011326m.g, Thhalv10005923m.g, Thhalv10008148m.g,
Thhalv10025662m.g, Thhalv10021655m.g, Thhalv10020637m.g, Thhalv10000131m.g, Thhalv10017159m.g, Thhalv10009605m.g, Thhalv10007349m.g, Thhalv10028114m.g, Thhalv10000066m.g, Thhalv10024260m.g, Thhalv10025563m.g, Thhalv10006717m.g, Thhalv10013736m.g, Thhalv10019639m.g, Thhalv10007943m.g, Thhalv10012376m.g, Thhalv10005140m.g, Thhalv10000625m.g, Thhalv10017351m.g, Thhalv10001395m.g, Thhalv10018526m.g, Thhalv10016836m.g, Thhalv10018825m.g, Thhalv10015535m.g, Thhalv10005758m.g,
Thhalv10018445m.g, Thhalv10008216m.g, Thhalv10007750m.g, Thhalv10005900m.g, Thhalv10012840m.g, Thhalv10018175m.g, Thhalv10017786m.g, Thhalv10021283m.g, Thhalv10010838m.g, Thhalv10007186m.g, Thhalv10017262m.g, Thhalv10016024m.g, Thhalv10028541m.g, Thhalv10026524m.g, Thhalv10005965m.g, Thhalv10028780m.g, Thhalv10004535m.g, Thhalv10004190m.g, Thhalv10017636m.g, Thhalv10004587m.g, Thhalv10013152m.g, Thhalv10016716m.g, Thhalv10001755m.g, Thhalv10019111m.g, Thhalv10011271m.g,
Thhalv10001257m.g, Thhalv10018573m.g, Thhalv10028125m.g, Thhalv10005093m.g, Thhalv10008929m.g, Thhalv10004817m.g, Thhalv10018633m.g, Thhalv10010608m.g, Thhalv10014550m.g, Thhalv10013813m.g, Thhalv10001583m.g, Thhalv10002588m.g, Thhalv10023467m.g, Thhalv10013261m.g, Thhalv10006608m.g, Thhalv10022963m.g, Thhalv10008793m.g, Thhalv10012843m.g, Thhalv10011210m.g
